EMBL GEMs Marinomonas profundimaris D104: Fatty Acid Metabolism
Organism: Marinomonas profundimaris D104
3 reactions.
The model file names no subsystems; reactions are grouped by the subsystem or pathway that their identifiers have in BiGG, VMH, KEGG or MetaCyc, so a group may be only a fragment of its pathway.

1. FAO10
   ATP + 9 CoA + 7 FAD + 8 H2O + 8 NAD+ + Octadecenoate (n-C18:1) => 9 Acetyl-CoA + AMP + 7 FADH2 + 8 H+ + 8 NADH + Diphosphate  (cytosol)

2. Fatty acid oxidation (octadecanoate) (FAO3)
   ATP + 9 CoA + 8 FAD + 8 H2O + 8 NAD+ + Octadecanoate (n-C18:0) => 9 Acetyl-CoA + AMP + 8 FADH2 + 8 H+ + 8 NADH + Diphosphate  (cytosol)

3. PLCD
   H2O + Phosphatidyl 1D myo inositol => 1,2-Diacyl-sn-glycerol (dihexadecanoyl, n-C16:0) + H+ + 1D-myo-Inositol 1-phosphate  (cytosol)